13-LOX and 13-HPL pathway

Organism: Panicum hallii ("FIL2")
Source: Plant Reactome R-PHA-1119618; GO: lipoxygenase pathway (GO:0019372)

Inferred computationally, by protein orthology, from the curated rice pathway; names of forms and residue numbers follow that pathway's proteins.

Parent pathway: Secondary metabolism

Steps (the source gives no order):

Step 1. Lipoxygenase
Equation: LINA + O2 => 13-HPOD
Compartment: cytosol
Where:
  LINA = linoleic acid
  13-HPOD = 13(S)-HPODE

Step 2. O2+linolenate->13-HPOT
Equation: ALA + O2 => 13-HPOT
Compartment: cytosol
Catalyst: Linoleate 13S-lipoxygenase., linoleate 13S-lipoxygenase activity (EC 1.13.11.12)
Where:
  ALA = alpha-linolenic acid
  13-HPOT = (9Z,11E,13S,15Z)-13-hydroperoxyoctadeca-9,11,15-trienoic acid
  Linoleate 13S-lipoxygenase. = any of GQ55_9G592200, GQ55_7G157700, GQ55_1G070000, GQ55_6G248300
Follows, from another pathway: a phosphatidylcholine+H2O->a 1-acyl-2-lyso-glycerophosphocholine+linolenate (in Jasmonic acid biosynthesis)

Members (4): GQ55_1G070000, GQ55_6G248300, GQ55_7G157700, GQ55_9G592200